(R)-pantothenate biosynthesis in Cryobacterium arcticum

Class: Cofactor biosynthesis. Proteins placed by automatic annotation (unreviewed entries).

Sub-pathway: (R)-pantoate from 3-methyl-2-oxobutanoate
Step 1 of 2: 3-methyl-2-oxobutanoate hydroxymethyltransferase (EC 2.1.2.11). Genes: panB (PA27867_1692, A0A1B1BJF8), panB (CTB96_12605, A0A317ZM19)
  (6R)-5,10-methylene-5,6,7,8-tetrahydrofolate + 3-methyl-2-oxobutanoate + H2O = 2-dehydropantoate + (6S)-5,6,7,8-tetrahydrofolate [RHEA:11824]
Step 2 of 2: 2-dehydropantoate 2-reductase (EC 1.1.1.169). Genes: PA27867_0888 (A0A1B1BGW2), PA27867_1640 (A0A1B1BIZ9), CTB96_06090 (A0A317ZVX7)
  (R)-pantoate + NADP(+) = 2-dehydropantoate + NADPH + H(+) [RHEA:16233]

Sub-pathway: beta-alanine from L-aspartate
Step 1 of 1: aspartate 1-decarboxylase (EC 4.1.1.11). Genes: panD (PA27867_0084, A0A1B1BEP8), panD (CTB96_05295, A0A318A064)
  L-aspartate + H(+) = beta-alanine + CO2 [RHEA:19497]

Sub-pathway: (R)-pantothenate from (R)-pantoate and beta-alanine
Step 1 of 1: pantoate--beta-alanine ligase (AMP-forming) (EC 6.3.2.1). Genes: panC (PA27867_3139, A0A1B1BNH4), panC (CTB96_19975, A0A317ZPU9)
  (R)-pantoate + beta-alanine + ATP = (R)-pantothenate + AMP + diphosphate + H(+) [RHEA:10912]
